mRNA Editing

Organism: Xenopus tropicalis
Source: Reactome R-XTR-75072; GO: mRNA modification (GO:0016556)

Inferred computationally, by protein orthology, from the curated human pathway; names of forms and residue numbers follow that pathway's proteins.

References, PMID: 11092837, 12139607

Part of: Metabolism of RNA
Sub-pathways:
- mRNA Editing: C to U Conversion
- mRNA Editing: A to I Conversion

Members (sub-pathways included) (2): a1cf, adarb1